Purine biosynthesis in Psychrobacter arcticus 273-4

Genome GCF_000012305.1 (Gammaproteobacteria); 15 of 20 orthologous groups present.

- PurF, Glutamine phosphoribosylpyrophosphate amidotransferase (COG0034; EC 2.4.2.14): PSYC_RS06650 (WP_011280554.1, 511 aa)
  5-phospho-beta-D-ribosylamine + L-glutamate + diphosphate = 5-phospho-alpha-D-ribose 1-diphosphate + L-glutamine + H2O
- PurD, Phosphoribosylamine-glycine ligase (COG0151; EC 6.3.4.13): PSYC_RS05535 (WP_041758004.1, 441 aa)
  5-phospho-beta-D-ribosylamine + glycine + ATP = N(1)-(5-phospho-beta-D-ribosyl)glycinamide + ADP + phosphate + H(+)
- PurN, Folate-dependent phosphoribosylglycinamide formyltransferase (COG0299; EC 2.1.2.2): PSYC_RS08430 (WP_011280889.1, 240 aa)
  N(1)-(5-phospho-beta-D-ribosyl)glycinamide + (6R)-10-formyltetrahydrofolate = N(2)-formyl-N(1)-(5-phospho-beta-D-ribosyl)glycinamide + (6S)-5,6,7,8-tetrahydrofolate + H(+)
- PurL1, Phosphoribosylformylglycinamidine (FGAM) synthase, synthetase domain (COG0046; EC 6.3.5.3): PSYC_RS00970 (WP_011279499.1, 1342 aa)
  N(2)-formyl-N(1)-(5-phospho-beta-D-ribosyl)glycinamide + L-glutamine + ATP + H2O = 2-formamido-N(1)-(5-O-phospho-beta-D-ribosyl)acetamidine + L-glutamate + ADP + phosphate + H(+)
- PurL2, Phosphoribosylformylglycinamidine (FGAM) synthase, glutamine amidotransferase domain (COG0047; EC 6.3.5.3): PSYC_RS00970 (WP_011279499.1, 1342 aa)
  N(2)-formyl-N(1)-(5-phospho-beta-D-ribosyl)glycinamide + L-glutamine + ATP + H2O = 2-formamido-N(1)-(5-O-phospho-beta-D-ribosyl)acetamidine + L-glutamate + ADP + phosphate + H(+)
- PurM, Phosphoribosylaminoimidazole (AIR) synthetase (COG0150; EC 6.3.3.1): PSYC_RS08425 (WP_011280888.1, 349 aa)
  2-formamido-N(1)-(5-O-phospho-beta-D-ribosyl)acetamidine + ATP = 5-amino-1-(5-phospho-beta-D-ribosyl)imidazole + ADP + phosphate + H(+)
- PurK, Phosphoribosylaminoimidazole carboxylase (NCAIR synthetase) (COG0026; EC 6.3.4.18): PSYC_RS01425 (WP_011279583.1, 451 aa)
  5-amino-1-(5-phospho-beta-D-ribosyl)imidazole + hydrogencarbonate + ATP = 5-carboxyamino-1-(5-phospho-D-ribosyl)imidazole + ADP + phosphate + 2 H(+)
- PurE, Phosphoribosylcarboxyaminoimidazole (NCAIR) mutase (COG0041; EC 5.4.99.18): PSYC_RS01430 (WP_011279584.1, 186 aa)
  5-carboxyamino-1-(5-phospho-D-ribosyl)imidazole + H(+) = 5-amino-1-(5-phospho-D-ribosyl)imidazole-4-carboxylate
- PurC, Phosphoribosylaminoimidazole-succinocarboxamide (SAICAR) synthase (COG0152; EC 6.3.2.6): PSYC_RS00765 (WP_011279463.1, 237 aa)
  5-amino-1-(5-phospho-D-ribosyl)imidazole-4-carboxylate + L-aspartate + ATP = (2S)-2-[5-amino-1-(5-phospho-beta-D-ribosyl)imidazole-4-carboxamido]succinate + ADP + phosphate + 2 H(+)
- PurB, Adenylosuccinate lyase (COG0015; EC 4.3.2.2): PSYC_RS06465 (WP_011280517.1, 463 aa)
  (1) N(6)-(1,2-dicarboxyethyl)-AMP = fumarate + AMP. (2) (2S)-2-[5-amino-1-(5-phospho-beta-D-ribosyl)imidazole-4-carboxamido]succinate = 5-amino-1-(5-phospho-beta-D-ribosyl)imidazole-4-carboxamide + fumarate
- PurH, Phosphoribosylaminoimidazolecarboxamide formyltransferase (AICAR transformylase) (COG0138; EC 2.1.2.3): PSYC_RS07635 (WP_011280738.1, 526 aa)
  (6R)-10-formyltetrahydrofolate + 5-amino-1-(5-phospho-beta-D-ribosyl)imidazole-4-carboxamide = 5-formamido-1-(5-phospho-D-ribosyl)imidazole-4-carboxamide + (6S)-5,6,7,8-tetrahydrofolate
- PurA, Adenylosuccinate synthase (COG0104; EC 6.3.4.4): PSYC_RS03540 (WP_011279963.1, 429 aa)
  IMP + L-aspartate + GTP = N(6)-(1,2-dicarboxyethyl)-AMP + GDP + phosphate + 2 H(+)
- GuaB, IMP dehydrogenase/GMP reductase (COG0516; EC 1.1.1.205): PSYC_RS07050 (WP_011280629.1, 490 aa)
  IMP + NAD(+) + H2O = XMP + NADH + H(+)
- GuaA1, GMP synthase, glutamine amidotransferase domain (COG0518; EC 6.3.5.2): PSYC_RS00055 (WP_041757390.1, 531 aa)
  XMP + L-glutamine + ATP + H2O = GMP + L-glutamate + AMP + diphosphate + 2 H(+)
- GuaA2, GMP synthase, PP-ATPase domain/subunit (COG0519; EC 6.3.5.2): PSYC_RS00055 (WP_041757390.1, 531 aa)
  XMP + L-glutamine + ATP + H2O = GMP + L-glutamate + AMP + diphosphate + 2 H(+)
Not found in this genome: PurT (COG0027), PurU (COG0788), PurS (COG1828), PurP (COG1759), PurO (COG3363)
